MapMan bin: Secondary metabolism > terpenoids > mevalonate pathway > mevalonate kinase
Species: Solanum tuberosum
Database: MapMan bin assignment (PLAZA 5.0)
Identifier: 9.1.1.4
Parent bin: Secondary metabolism > terpenoids > mevalonate pathway

Genes assigned to this bin (1):
- LOC102582697 (mevalonate kinase)
